A KEGG organism pathway
Organism: Salpingoeca rosetta (Eukaryotes > Protists > other Opisthokonta > Choanoflagellates)
Projected from a reference pathway through KEGG orthologs, so not all of it need apply to this organism.

[Reactions]
L-Methionine => S-Adenosyl-L-methionine. Orthophosphate + Diphosphate + S-Adenosyl-L-methionine <=> ATP + L-Methionine + H2O (R00177, EC 2.5.1.6). Catalysed by S-adenosylmethionine synthetase: PTSG_09638.
cis-beta-D-Glucosyl-2-hydroxycinnamate => cis-2-Hydroxycinnamate. cis-beta-D-Glucosyl-2-hydroxycinnamate + H2O <=> cis-2-Hydroxycinnamate + D-Glucose (R04998, EC 3.2.1.21). Catalysed by beta-glucosidase: PTSG_00514.
3-Dehydroshikimate => 3,5-Dehydroshikimate. 3-Dehydroshikimate + NADP+ <=> 3,5-Dehydroshikimate + NADPH + H+ (R12885, EC 1.1.1.25). Catalysed by pentafunctional AROM polypeptide: PTSG_11780.

This pathway is Biosynthesis of various plant secondary metabolites - Salpingoeca rosetta.
KEGG pathway sre00999
Class: Metabolism > Biosynthesis of other secondary metabolites
